# Histidine metabolism - Kroppenstedtia eburnea
KEGG pathway keb00340
Organism: Kroppenstedtia eburnea (Prokaryotes > Bacteria > Bacilli > Kroppenstedtia)
Genes are placed on KEGG's reference pathway by orthology. The organism may not use every step.
Class: Metabolism > Amino acid metabolism

[Histidine degradation, histidine => N-formiminoglutamate => glutamate (module M00045, complete in this genome)]
1) L-Histidine => Urocanate. L-Histidine <=> Urocanate + Ammonia (R01168, EC 4.3.1.3). Catalysed by histidine ammonia-lyase: hutH (GXN75_07840).
2) Urocanate => 4-Imidazolone-5-propanoate. 4-Imidazolone-5-propanoate <=> Urocanate + H2O (R02914, EC 4.2.1.49). Catalysed by urocanate hydratase: hutU (GXN75_03170).
3) 4-Imidazolone-5-propanoate => N-Formimino-L-glutamate. 4-Imidazolone-5-propanoate + H2O <=> N-Formimino-L-glutamate (R02288, EC 3.5.2.7). Catalysed by imidazolonepropionase: GXN75_03165.
4) N-Formimino-L-glutamate => N-Formyl-L-glutamate. Reaction R02286. No gene is listed for this step.
5) N-Formyl-L-glutamate => L-Glutamate. Reaction R00525. No gene is listed for this step.
  Alternative to steps 4-5: N-Formimino-L-glutamate => L-Glutamate. N-Formimino-L-glutamate + H2O <=> L-Glutamate + Formamide (R02285, EC 3.5.3.8). Catalysed by formiminoglutamase: GXN75_03160.

[Histidine biosynthesis, PRPP => histidine (module M00026, partly present)]
1) 5-Phospho-alpha-D-ribose 1-diphosphate <=> 1-(5-Phospho-D-ribosyl)-ATP. 1-(5-Phospho-D-ribosyl)-ATP + Diphosphate <=> ATP + 5-Phospho-alpha-D-ribose 1-diphosphate (R01071, EC 2.4.2.17). Catalysed by ATP phosphoribosyltransferase: GXN75_16280; ATP phosphoribosyltransferase regulatory subunit: hisZ (GXN75_16285).
2) 1-(5-Phospho-D-ribosyl)-ATP => Phosphoribosyl-AMP. 1-(5-Phospho-D-ribosyl)-ATP + H2O <=> Phosphoribosyl-AMP + Diphosphate (R04035, EC 3.6.1.31). Catalysed by phosphoribosyl-AMP cyclohydrolase / phosphoribosyl-ATP pyrophosphohydrolase: GXN75_16250.
3) Phosphoribosyl-AMP => 5-(5-Phospho-D-ribosylaminoformimino)-1-(5-phosphoribosyl)-imidazole-4-carboxamide. Phosphoribosyl-AMP + H2O <=> 5-(5-Phospho-D-ribosylaminoformimino)-1-(5-phosphoribosyl)-imidazole-4-carboxamide (R04037, EC 3.5.4.19). Catalysed by phosphoribosyl-AMP cyclohydrolase / phosphoribosyl-ATP pyrophosphohydrolase: GXN75_16250.
4) 5-(5-Phospho-D-ribosylaminoformimino)-1-(5-phosphoribosyl)-imidazole-4-carboxamide <=> N-(5'-Phospho-D-1'-ribulosylformimino)-5-amino-1-(5''-phospho-D-ribosyl)-4-imidazolecarboxamide (R04640, EC 5.3.1.16). Catalysed by phosphoribosylformimino-5-aminoimidazole carboxamide ribotide isomerase: hisA (GXN75_16260).
5) N-(5'-Phospho-D-1'-ribulosylformimino)-5-amino-1-(5''-phospho-D-ribosyl)-4-imidazolecarboxamide => D-erythro-1-(Imidazol-4-yl)glycerol 3-phosphate. N-(5'-Phospho-D-1'-ribulosylformimino)-5-amino-1-(5''-phospho-D-ribosyl)-4-imidazolecarboxamide + L-Glutamine <=> D-erythro-1-(Imidazol-4-yl)glycerol 3-phosphate + 1-(5'-Phosphoribosyl)-5-amino-4-imidazolecarboxamide + L-Glutamate (R04558, EC 4.3.2.10). Catalysed by imidazole glycerol-phosphate synthase subunit HisF: hisF (GXN75_16255); imidazole glycerol-phosphate synthase subunit HisH: hisH (GXN75_16265).
6) D-erythro-1-(Imidazol-4-yl)glycerol 3-phosphate => 3-(Imidazol-4-yl)-2-oxopropyl phosphate. D-erythro-1-(Imidazol-4-yl)glycerol 3-phosphate <=> 3-(Imidazol-4-yl)-2-oxopropyl phosphate + H2O (R03457, EC 4.2.1.19). Catalysed by imidazoleglycerol-phosphate dehydratase: hisB (GXN75_16270).
7) 3-(Imidazol-4-yl)-2-oxopropyl phosphate <=> L-Histidinol phosphate. L-Histidinol phosphate + 2-Oxoglutarate <=> 3-(Imidazol-4-yl)-2-oxopropyl phosphate + L-Glutamate (R03243, EC 2.6.1.9). Catalysed by histidinol-phosphate aminotransferase: GXN75_01940, GXN75_08670.
8) L-Histidinol phosphate => L-Histidinol. Reaction R03013. No gene is listed for this step.
9) L-Histidinol => L-Histidinal. L-Histidinol + NAD+ <=> L-Histidinal + NADH + H+ (R03012, EC 1.1.1.23). Catalysed by histidinol dehydrogenase: hisD (GXN75_16275).
10) L-Histidinal => L-Histidine. L-Histidinal + H2O + NAD+ <=> L-Histidine + NADH + H+ (R01163, EC 1.1.1.23). Catalysed by histidinol dehydrogenase: hisD.

[Further reactions]
  Imidazole-4-acetaldehyde => Imidazole-4-acetate. Imidazole-4-acetaldehyde + NAD+ + H2O <=> Imidazole-4-acetate + NADH + H+ (R04065, EC 1.2.1.3). Catalysed by aldehyde dehydrogenase (NAD+): GXN75_05220.

[Modules complete in this genome]
  Histidine degradation, histidine => N-formiminoglutamate => glutamate (M00045)
